Organism: Davidia involucrata
Source: MapMan bin assignment (PLAZA 5.0)

Genes assigned to this bin (2):
- Dinv32777
- Dinv37267

MapMan bin: RNA biosynthesis > transcriptional regulation > transcription factor (S1Fa)
Identifier: 15.5.31
Parent bin: RNA biosynthesis > transcriptional regulation
